Pathway: Flagellar assembly - Sediminibacterium longum
KEGG pathway slog02040
Organism: Sediminibacterium longum (Prokaryotes > Bacteria > Bacteroidota > Sediminibacterium)
The steps and any description are KEGG's general ones. This genome's genes are matched to them by orthology.
Only part of this genome's gene assignments is listed here.
Class: Cellular Processes > Cell motility

Genes
- rpoN (KACHI17_22790): RNA polymerase sigma-54 factor [K03092]
